7-cyano-7-deazaguanine biosynthesis in Ornithinimicrobium pratense

Class: Purine metabolism. Proteins placed by automatic annotation (unreviewed entries).

Member: 6-carboxytetrahydropterin synthase (EC 4.1.2.50). Genes: FY030_14015 (A0A5J6V769)
  7,8-dihydroneopterin 3'-triphosphate + H2O = 6-carboxy-5,6,7,8-tetrahydropterin + triphosphate + acetaldehyde + 2 H(+) [RHEA:27966]
